Organism: Micromonas commoda
Source: MapMan bin assignment (PLAZA 5.0)

Membrane factor (1):
MCO09G665

ECHIDNA-YIP complex (2):
MCO08G141, MCO01G262

MapMan bin: Vesicle trafficking > exocytic trafficking > secretory vesicle trafficking
Identifier: 22.5.3
Parent bin: Vesicle trafficking > exocytic trafficking
Child terms with annotated genes: Vesicle trafficking > exocytic trafficking > secretory vesicle trafficking > membrane trafficking factor (GFS9) (1); Vesicle trafficking > exocytic trafficking > secretory vesicle trafficking > ECHIDNA-YIP trafficking complex (2)
